Organism: Rattus norvegicus (translated from human by orthology)

Regulation collected from pathway and interaction resources:
1. Disc1 (Disrupted in schizophrenia 1 homolog) activates [this gene product] [DIP, HINT, HPRD, IntAct, Lit-BM-17, SIGNOR, SPIKE; PMID 20880836, 12506198, 12812986, 14962739, 33961781, 29961565, 31413325, 17043677, 17202468, 17145710]
2. Pafah1b1 (Platelet-activating factor acetylhydrolase IB subunit alpha) activates [this gene product] [HINT, HPRD, IntAct, Lit-BM-17, SIGNOR, SPIKE; PMID 10931877, 11163260, 12796778, 12885786, 33961781, 14970193, 19622634, 27173435, 11163259, 17145710]
3. A0A8I5ZXM5 activates (majority of sources) or inhibits [this gene product] [NCI-PID, PhosphoPoint, PhosphoSite, RLIMS-P, SIGNOR, SPIKE, Sparser, Wang, iPTMnet; PMID 17060449, 15687499, 17545617, 19724260, 20141511, 20688183, 22864622, 33451333]
4. Cdk5 (Cyclin-dependent kinase 5) activates [this gene product] [HPRD, HPRD-phos, PhosphoPoint, PhosphoSite, REACH, SIGNOR, Sparser, Wang, iPTMnet, phosphoELM; PMID 12796778, 18669648, 19413330, 20068231, 17242355, 18809722, 24785679, 26944284]
5. Cdk1 (Cyclin-dependent kinase 1) activates [this gene product] [HPRD, NetworKIN, PhosphoSite, REACH, RLIMS-P, SIGNOR, SPIKE, Sparser, dbPTM, iPTMnet, phosphoELM; PMID 17570479, 12556484, 18347064, 18809722, 24785679, 17060449, 18669648]
6. A0A8I5ZSP3 activates [this gene product] [HINT, HPRD, Lit-BM-17, SIGNOR, SPIKE; PMID 12796778, 30217970, 17202468, 16189514]
7. Mapk1 activates [this gene product] [HPRD, NetworKIN, PhosphoSite, SIGNOR, dbPTM, iPTMnet, phosphoELM; PMID 17570479, 12556484, 18669648]
8. A6I9D8 inhibits [this gene product] [DEPOD, SIGNOR; PMID 18347064]
9. A6K295 acts on [this gene product] [SIGNOR; PMID 12796778]
10. Zdhhc2 (Palmitoyltransferase ZDHHC2) acts on [this gene product] [dbPTM; PMID 19927128]
11. A0A0G2JSI8 regulates transcription of [this gene product] [HTRIdb; PMID 20610535]
12. Binding partners, no direction known: [this gene product] [DIP, HINT, HuRI, IntAct; PMID 17997972, 10931877, 22843697, 25416956, 32296183]; A0A8I6GKK8 [HuRI, IntAct; PMID 25416956, 32296183]; A6IBT1 [HINT, HuRI, IntAct; PMID 33961781, 31413325, 32296183, 32814053]; A6IDT9 [HINT, SPIKE; PMID 19927128, 22159412]; Borcs6 [HINT, HuRI, IntAct; PMID 33961781, 32296183]; Ccser1 [HINT, IntAct, SPIKE; PMID 33961781, 17043677, 31413325]; Ccser2 [HINT, IntAct, SPIKE; PMID 33961781, 17043677, 31413325, 17145710]; Cenpf [HINT, IntAct, Lit-BM-17, SPIKE; PMID 17600710, 17043677, 31413325, 17145710]; Dixdc1 [HINT, IntAct, SPIKE; PMID 33961781, 17043677, 31413325, 17145710]; Immt [DIP, IntAct, Lit-BM-17; PMID 20880836]; Krt40 [HINT, IntAct; PMID 33961781, 25416956]; Mbip [HPRD, SPIKE; PMID 16189514]; Mis18a [HuRI, IntAct, SPIKE; PMID 17043677, 31413325, 32296183, 17145710]; Nde1 [HINT, IntAct; PMID 33961781, 22843697]; Tacc3 [HINT, HuRI, Wang; PMID 17060449]; Trim27 [HINT, HuRI, IntAct; PMID 33961781, 25416956, 32296183]; Usp2 [HuRI, IntAct; PMID 25416956, 32296183]; Xpa [HuRI, IntAct; PMID 25416956, 32296183]; Ywhag [SPIKE; PMID 20936779]

Target: A0A8I6A433
Identifier: A0A8I6A433